Respiration in Prevotella conceptionensis 9403948
Subsystem of AGORA2 Prevotella conceptionensis 9403948, a genome-scale metabolic model of Prevotella conceptionensis 9403948, version 2.01. It holds 13 reactions and 4 genes.
Reactions are grouped by the subsystem they have in other AGORA2 strains.

- ADP [cytoplasm] + 4 H+ [periplasm] + phosphate [cytoplasm] -> ATP [cytoplasm] + H2O [cytoplasm] + 3 H+ [cytoplasm]. ATP synthase (four protons for one ATP), periplasmatic, no gene assigned.
- 2 H+ [cytoplasm] + 0.5 O2 [cytoplasm] + Ubiquinol-8 [cytoplasm] -> H2O [cytoplasm] + 2 H+ [periplasm] + Ubiquinone-8 [cytoplasm]. cytochrome oxidase bd (ubiquinol-8: 2 protons), periplasmatic, no gene assigned.
- 2 Fe2+ + H+ + NAD+ <-> 2 Fe3+ + NADH in the cytoplasm. Fe2 NAD oxidoreductase, encoded by g.25401.CDS.95.
- H+ + NADH + Riboflavin -> NAD+ + Reduced riboflavin in the cytoplasm. flavin reductase (NAD) (EC 1.5.1.36, 1.5.1.41), encoded by g.25401.CDS.139.
- Hydrogen [cytoplasm] + 2 H+ [cytoplasm] + Ubiquinone-8 [cytoplasm] -> 2 H+ [periplasm] + Ubiquinol-8 [cytoplasm]. hydrogenase (ubiquinone-8: 2 protons), periplasmatic, no gene assigned.
- H+ + NADH + Ubiquinone-8 -> NAD+ + Ubiquinol-8 in the cytoplasm. NADH dehydrogenase (ubiquinone-8 ) (EC 1.6.5.3), encoded by g.25401.CDS.2607.
- 4.5 H+ [cytoplasm] + NADH [cytoplasm] + Ubiquinone-8 [cytoplasm] -> 3.5 H+ [periplasm] + NAD+ [cytoplasm] + Ubiquinol-8 [cytoplasm]. NADH dehydrogenase (ubiquinone-8 & 3.5 protons), periplasmatic, no gene assigned.
- 2-Demethylmenaquinone 8 + H+ + NADH -> 2-Demethylmenaquinol 8 + NAD+ in the cytoplasm. NADH dehydrogenase (demethylmenaquinone-8 & 0 protons) (EC 1.6.5.3), encoded by g.25401.CDS.2607.
- 2 H+ [periplasm] + Nitrite [periplasm] + 3 Ubiquinol-8 [cytoplasm] -> 2 H2O [periplasm] + Ammonium [periplasm] + 3 Ubiquinone-8 [cytoplasm]. Ammonia-forming cytochrome c nitrite reductase, periplasmic (Ubiquinol), periplasmatic, no gene assigned.
- 6 Ferricytochrome c + 2 H2O + Ammonium <-> 6 Ferrocytochrome C + 8 H+ + Nitrite in the cytoplasm. Cytochrome c nitrite reductase (EC 1.7.2.2), encoded by g.25401.CDS.1623.
- 2 H+ [cytoplasm] + Menaquinol 8 [cytoplasm] + 0.5 O2 [cytoplasm] -> H2O [cytoplasm] + 2 H+ [periplasm] + Menaquinone 8 [cytoplasm]. cytochrome oxidase bd (menaquinol-8: 2 protons), periplasmatic, no gene assigned.
- H+ + Menaquinone 8 + NADH -> Menaquinol 8 + NAD+ in the cytoplasm. NADH dehydrogenase (menaquinone-8 & 0 protons) (EC 1.6.5.3), encoded by g.25401.CDS.2607.
- 2 H+ [periplasm] + 3 Menaquinol 8 [cytoplasm] + Nitrite [periplasm] -> 2 H2O [periplasm] + 3 Menaquinone 8 [cytoplasm] + Ammonium [periplasm]. Ammonia-forming cytochrome c nitrite reductase, periplasmic (Menaquinol), periplasmatic, no gene assigned.

Genes: g.25401.CDS.95, g.25401.CDS.139, g.25401.CDS.2607, g.25401.CDS.1623